2259134.3 (emmamglass/PATHGENN): Biotin metabolism
Organism: Sutterella megalosphaeroides
6 reactions and 7 genes.
The model file names no subsystems; reactions are grouped by the subsystem or pathway that their identifiers have in BiGG, VMH, KEGG or MetaCyc, so a group may be only a fragment of its pathway.
The model names genes by KEGG entries, such as sutt:SUTMEG_11580. These are probably homologs, not this organism's own genes.

1. S-Adenosyl-L-Methionine:Malonyl-Coa O-Methyltransferase, EC 2.1.1.197
   S-Adenosyl-L-methionine + Malonyl-CoA <-> Malonyl-CoA methyl ester + S-Adenosyl-homocysteine  (cytosol)
   Genes: sutt:SUTMEG_11580 or cmai:BFX80_13190

2. Biotin:CoA ligase (AMP-forming), EC 6.2.1.11, 6.3.4.10, 6.3.4.11
   BIOT + ATP -> Biotinyl-5-AMP + PPi  (cytosol)
   Genes: sutt:SUTMEG_01920

3. Biotinyl-5'-AMP:apo-[carboxylase] ligase (AMP-forming), EC 6.3.4.10, 6.3.4.11, 6.3.4.15
   Apo-[carboxylase] + Biotinyl-5-AMP <-> Holo-[carboxylase] + AMP + 2 H+  (cytosol)
   Genes: sutt:SUTMEG_01920

4. 6-Carboxyhexanoyl-Coa:L-Alanine C-Carboxyhexanoyltransferase (Decarboxylating), EC 2.3.1.47
   Pimeloyl-CoA + L-Alanine + H+ <-> 8-Amino-7-oxononanoate + CoA + CO2  (cytosol)
   Genes: sutt:SUTMEG_11600 or sutt:SUTMEG_14710

5. 7,8-diaminonanoate transaminase, EC 2.6.1.62
   8-Amino-7-oxononanoate + S-Adenosyl-L-methionine <-> 7-8-Diaminononanoate + S-Adenosyl-4-methylthio-2-oxobutanoate  (cytosol)
   Genes: sutt:SUTMEG_11610

6. 7,8-Diaminononanoate:carbon-dioxide cyclo-ligase, EC 6.3.3.3
   ATP + CO2 + 7-8-Diaminononanoate -> Dethiobiotin + ADP + Phosphate + 3 H+  (cytosol)
   Genes: sutt:SUTMEG_11530

Genes: sutt:SUTMEG_11610, sutt:SUTMEG_11580, cmai:BFX80_13190, sutt:SUTMEG_01920, sutt:SUTMEG_11530, sutt:SUTMEG_11600, sutt:SUTMEG_14710